# Terpenoid backbone biosynthesis - Kitasatospora albolonga
KEGG pathway kab00900
Organism: Kitasatospora albolonga (Prokaryotes > Bacteria > Actinomycetota > Kitasatospora)
Projected from a reference pathway through KEGG orthologs, so not all of it need apply to this organism.
Class: Metabolism > Metabolism of terpenoids and polyketides

C5 isoprenoid biosynthesis, non-mevalonate pathway (module M00096, complete in this genome)
1. D-Glyceraldehyde 3-phosphate + Pyruvate <=> 1-Deoxy-D-xylulose 5-phosphate. Pyruvate + D-Glyceraldehyde 3-phosphate <=> 1-Deoxy-D-xylulose 5-phosphate + CO2 (R05636, EC 2.2.1.7). Catalysed by 1-deoxy-D-xylulose-5-phosphate synthase: B7C62_29685.
2. 1-Deoxy-D-xylulose 5-phosphate => 2-C-Methyl-D-erythritol 4-phosphate. 2-C-Methyl-D-erythritol 4-phosphate + NADP+ <=> 1-Deoxy-D-xylulose 5-phosphate + NADPH + H+ (R05688, EC 1.1.1.267). Catalysed by 1-deoxy-D-xylulose-5-phosphate reductoisomerase: B7C62_27665.
3. 2-C-Methyl-D-erythritol 4-phosphate => 4-(Cytidine 5'-diphospho)-2-C-methyl-D-erythritol. 2-C-Methyl-D-erythritol 4-phosphate + CTP <=> 4-(Cytidine 5'-diphospho)-2-C-methyl-D-erythritol + Diphosphate (R05633, EC 2.7.7.60). Catalysed by 2-C-methyl-D-erythritol 4-phosphate cytidylyltransferase: B7C62_19390.
4. 4-(Cytidine 5'-diphospho)-2-C-methyl-D-erythritol => 2-Phospho-4-(cytidine 5'-diphospho)-2-C-methyl-D-erythritol. 4-(Cytidine 5'-diphospho)-2-C-methyl-D-erythritol + ATP <=> 2-Phospho-4-(cytidine 5'-diphospho)-2-C-methyl-D-erythritol + ADP (R05634, EC 2.7.1.148). Catalysed by 4-diphosphocytidyl-2-C-methyl-D-erythritol kinase: B7C62_12760.
5. 2-Phospho-4-(cytidine 5'-diphospho)-2-C-methyl-D-erythritol => 2-C-Methyl-D-erythritol 2,4-cyclodiphosphate. 2-Phospho-4-(cytidine 5'-diphospho)-2-C-methyl-D-erythritol <=> 2-C-Methyl-D-erythritol 2,4-cyclodiphosphate + CMP (R05637, EC 4.6.1.12). Catalysed by 2-C-methyl-D-erythritol 2,4-cyclodiphosphate synthase: B7C62_19395.
6. 2-C-Methyl-D-erythritol 2,4-cyclodiphosphate => 1-Hydroxy-2-methyl-2-butenyl 4-diphosphate. 2-C-Methyl-D-erythritol 2,4-cyclodiphosphate + 2 Reduced ferredoxin <=> 1-Hydroxy-2-methyl-2-butenyl 4-diphosphate + H2O + 2 Oxidized ferredoxin (R08689, EC 1.17.7.1). Catalysed by (E)-4-hydroxy-3-methylbut-2-enyl-diphosphate synthase: B7C62_27675. Alternatively: 1-Hydroxy-2-methyl-2-butenyl 4-diphosphate + H2O + Oxidized flavodoxin <=> 2-C-Methyl-D-erythritol 2,4-cyclodiphosphate + Reduced flavodoxin (R10859, EC 1.17.7.3). Catalysed by (E)-4-hydroxy-3-methylbut-2-enyl-diphosphate synthase: B7C62_27675.
7. 1-Hydroxy-2-methyl-2-butenyl 4-diphosphate => Isopentenyl diphosphate. 1-Hydroxy-2-methyl-2-butenyl 4-diphosphate + 2 Reduced ferredoxin + 2 H+ <=> Isopentenyl diphosphate + 2 Oxidized ferredoxin + H2O (R05884, EC 1.17.7.4). Catalysed by 4-hydroxy-3-methylbut-2-en-1-yl diphosphate reductase: B7C62_23980.
8. Isopentenyl diphosphate <=> Dimethylallyl diphosphate (R01123, EC 5.3.3.2). Catalysed by isopentenyl-diphosphate Delta-isomerase: B7C62_32635.

C10-C20 isoprenoid biosynthesis, bacteria (module M00364, complete in this genome)
1. Dimethylallyl diphosphate + Isopentenyl diphosphate => Geranyl diphosphate. Dimethylallyl diphosphate + Isopentenyl diphosphate <=> Diphosphate + Geranyl diphosphate (R01658, EC 2.5.1.1). Catalysed by geranylgeranyl diphosphate synthase, type I: B7C62_00125, B7C62_25295, B7C62_32705, B7C62_34155.
2. Geranyl diphosphate + Isopentenyl diphosphate => trans,trans-Farnesyl diphosphate. Geranyl diphosphate + Isopentenyl diphosphate <=> Diphosphate + trans,trans-Farnesyl diphosphate (R02003, EC 2.5.1.10). Catalysed by geranylgeranyl diphosphate synthase, type I: B7C62_00125, B7C62_25295, B7C62_32705, B7C62_34155.
3. trans,trans-Farnesyl diphosphate + Isopentenyl diphosphate => Geranylgeranyl diphosphate. trans,trans-Farnesyl diphosphate + Isopentenyl diphosphate <=> Diphosphate + Geranylgeranyl diphosphate (R02061, EC 2.5.1.29). Catalysed by geranylgeranyl diphosphate synthase, type I: B7C62_00125, B7C62_25295, B7C62_32705, B7C62_34155.

Further reactions
* Acetyl-CoA <=> Acetoacetyl-CoA. 2 Acetyl-CoA <=> CoA + Acetoacetyl-CoA (R00238, EC 2.3.1.9). Catalysed by acetyl-CoA C-acetyltransferase: B7C62_00520, B7C62_12280, B7C62_25915, B7C62_30245, B7C62_32540.
* trans-Anhydromevalonate 5-phosphate => Isopentenyl phosphate. trans-Anhydromevalonate 5-phosphate <=> Isopentenyl phosphate + CO2 (R12895, EC 4.1.1.126). Catalysed by flavin prenyltransferase: B7C62_13935.
* Geranyl diphosphate + Isopentenyl diphosphate => 2-cis,6-trans-Farnesyl diphosphate. Geranyl diphosphate + Isopentenyl diphosphate <=> 2-cis,6-trans-Farnesyl diphosphate + Diphosphate (R08528, EC 2.5.1.68). Catalysed by short-chain Z-isoprenyl diphosphate synthase: B7C62_21465, B7C62_23840.
* 1-Hydroxy-2-methyl-2-butenyl 4-diphosphate => Dimethylallyl diphosphate. Dimethylallyl diphosphate + 2 Oxidized ferredoxin + H2O <=> 1-Hydroxy-2-methyl-2-butenyl 4-diphosphate + 2 Reduced ferredoxin + 2 H+ (R08210, EC 1.17.7.4). Catalysed by 4-hydroxy-3-methylbut-2-en-1-yl diphosphate reductase: B7C62_23980.
* trans,trans-Farnesyl diphosphate => di-trans,poly-cis-Undecaprenyl diphosphate. trans,trans-Farnesyl diphosphate + 8 Isopentenyl diphosphate <=> di-trans,poly-cis-Undecaprenyl diphosphate + 8 Diphosphate (R06447, EC 2.5.1.31). Catalysed by undecaprenyl diphosphate synthase: B7C62_09295.

Modules complete in this genome
* C10-C20 isoprenoid biosynthesis, bacteria (M00364)
* C10-C20 isoprenoid biosynthesis, archaea (M00365)
* C5 isoprenoid biosynthesis, non-mevalonate pathway (M00096)
